Pathway: Bacterial chemotaxis - Burkholderia oklahomensis EO147
KEGG pathway bok02030
Organism: Burkholderia oklahomensis EO147 (Prokaryotes > Bacteria > Betaproteobacteria > Burkholderia)
Genes are placed on KEGG's reference pathway by orthology. The organism may not use every step.
Class: Cellular Processes > Cell motility

[Interactions and regulation (reference wiring, genes placed by orthology)]
  cheA activates cheY/DM82_3010 [cheY] and DM82_3004 [cheB] by phosphorylation.
  DM82_3004 [cheB] activates and inhibits tar group (tar, DM82_4829 [mcp], DM82_4555 [mcp], DM82_966 [mcp], DM82_3034 [mcp], DM82_3680 [mcp], DM82_5347 [mcp], DM82_1358 [mcp], DM82_1225 [tsr], DM82_3543 [tsr], DM82_3007 [tsr], DM82_5102 [tsr]) and DM82_136 [aer]/DM82_4281 [aer] by demethylation.
  DM82_136 [aer]/DM82_4281 [aer] activates the complex of DM82_1357 [cheW]/DM82_3008 [cheW] + cheA.
  tar group activates the complex of DM82_1357 [cheW]/DM82_3008 [cheW] + cheA.
  cheY/DM82_3010 [cheY] acts indirectly on the complex of fliN/DM82_4966 [fliN] + fliM/DM82_3884 [fliM] + fliG/DM82_3881 [fliG].
  cheY/DM82_3010 [cheY] dissociates from DM82_3974 [cheC].
  DM82_3974 [cheC] binds DM82_3005 [cheD].
  DM82_3005 [cheD] activates tar group and DM82_136 [aer]/DM82_4281 [aer].
  The complex of fliN/DM82_4966 [fliN] + fliM/DM82_3884 [fliM] + fliG/DM82_3881 [fliG] acts indirectly on the complex of motA + motB/DM82_3891 [motB].
  DM82_3006 [cheR] activates and inhibits tar group and DM82_136 [aer]/DM82_4281 [aer] by methylation.
  cheZ inhibits cheY/DM82_3010 [cheY] by dephosphorylation.
  fliN/DM82_4966 [fliN] inhibits cheY/DM82_3010 [cheY] by dephosphorylation.
  D-Ribose activates DM82_1251 [rbsB] group (DM82_1251 [rbsB], DM82_1220 [rbsB], DM82_3810 [rbsB], DM82_4906 [rbsB], DM82_5182 [rbsB]).
  Dipeptide activates DM82_3444 [dppA]/DM82_3590 [dppA].
  Serine activates DM82_1225 [tsr] group (tar, DM82_1225 [tsr], DM82_3543 [tsr], DM82_3007 [tsr], DM82_5102 [tsr]).
  DM82_1225 [tsr] group activates the complex of DM82_1357 [cheW]/DM82_3008 [cheW] + cheA.

[Genes]
  DM82_4829: methyl-accepting chemotaxis (MCP) signaling domain protein [K03406]
  DM82_4555: methyl-accepting chemotaxis (MCP) signaling domain protein [K03406]
  DM82_966: hypothetical protein [K03406]
  DM82_3034: methyl-accepting chemotaxis (MCP) signaling domain protein [K03406]
  DM82_3680: methyl-accepting chemotaxis (MCP) signaling domain protein [K03406]
  DM82_5347: methyl-accepting chemotaxis (MCP) signaling domain protein [K03406]
  DM82_1358: methyl-accepting chemotaxis (MCP) signaling domain protein [K03406]
  DM82_1225: hypothetical protein [K05874]
  DM82_3543: hypothetical protein [K05874]
  DM82_3007: hypothetical protein [K05874]
  tar (DM82_4219): methyl-accepting chemotaxis protein II [K05874]
  DM82_5102: methyl-accepting chemotaxis (MCP) signaling domain protein [K05874]
  DM82_136: sensory box protein [K03776]
  DM82_4281: sensory box protein [K03776]
  DM82_1251: periplasmic binding s and sugar binding domain of LacI family protein [K10439]
  DM82_1220: periplasmic binding s and sugar binding domain of LacI family protein [K10439]
  DM82_3810: periplasmic binding s and sugar binding domain of LacI family protein [K10439]
  DM82_4906: periplasmic binding s and sugar binding domain of LacI family protein [K10439]
  DM82_5182: ABC sugar (Ribose) transporter, periplasmic substrate-binding subunit [K10439]
  DM82_3444: bacterial extracellular solute-binding s, 5 Middle family protein [K12368]
  DM82_3590: bacterial extracellular solute-binding s, 5 Middle family protein [K12368]
  cheA (DM82_3009): chemotaxis protein CheA [K03407; EC 2.7.13.3]
  DM82_1357: cheW-like domain protein [K03408]
  DM82_3008: cheW-like domain protein [K03408]
  cheY (DM82_3003): chemotaxis protein CheY [K03413]
  DM82_3010: response regulator [K03413]
  DM82_3974: cheC-like family protein [K03410]
  cheZ (DM82_3002): protein phosphatase CheZ [K03414]
  DM82_3004: cheB methylesterase family protein [K03412; EC 3.1.1.61, 3.5.1.44]
  DM82_3005: cheD chemotactic sensory transduction family protein [K03411; EC 3.5.1.44]
  DM82_3006: cheR methyltransferase, all-alpha domain protein [K00575; EC 2.1.1.80]
  DM82_3881: hypothetical protein [K02410]
  fliG (DM82_3425): flagellar motor switch protein FliG [K02410]
  fliM (DM82_3184): flagellar motor switch protein FliM [K02416]
  DM82_3884: surface presentation of antigens family protein [K02416]
  DM82_4966: surface presentation of antigens family protein [K02417]
  fliN (DM82_3185): flagellar motor switch protein FliN [K02417]
  fliN (DM82_3885): flagellar motor switch protein FliN [K02417]
  motA (DM82_3012): flagellar motor stator protein MotA [K02556]
  motA (DM82_3892): flagellar motor stator protein MotA [K02556]
  motB (DM82_3011): motility protein B [K02557]
  DM82_3891: membrane MotB of proton-channel complex MotA/MotB family protein [K02557]
